Aminoacyl-tRNA biosynthesis - Jeongeupia sp. HS-3
KEGG pathway jes00970
Organism: Jeongeupia sp. HS-3 (Prokaryotes > Bacteria > Betaproteobacteria > Jeongeupia)
Projected from a reference pathway through KEGG orthologs, so not all of it need apply to this organism.
Class: Genetic Information Processing > Translation

[Reactions]
- L-Tyrosine => L-Tyrosyl-tRNA(Tyr). ATP + L-Tyrosine + tRNA(Tyr) <=> AMP + Diphosphate + L-Tyrosyl-tRNA(Tyr) (R02918, EC 6.1.1.1). Catalysed by tyrosyl-tRNA synthetase: tyrS (JHS3_28750).
- L-Alanine => L-Alanyl-tRNA. ATP + L-Alanine + tRNA(Ala) <=> AMP + Diphosphate + L-Alanyl-tRNA (R03038, EC 6.1.1.7). Catalysed by alanyl-tRNA synthetase: alaS (JHS3_05740).
- L-Arginine => L-Arginyl-tRNA(Arg). ATP + L-Arginine + tRNA(Arg) <=> AMP + Diphosphate + L-Arginyl-tRNA(Arg) (R03646, EC 6.1.1.19). Catalysed by arginyl-tRNA synthetase: argS (JHS3_01070).
- L-Asparaginyl-tRNA(Asn) => L-Aspartyl-tRNA(Asn). L-Asparaginyl-tRNA(Asn) + L-Glutamate + Orthophosphate + ADP <=> L-Aspartyl-tRNA(Asn) + L-Glutamine + ATP + H2O (R04212, EC 6.3.5.6). Catalysed by aspartyl-tRNA(Asn)/glutamyl-tRNA(Gln) amidotransferase subunit A: gatA (JHS3_30930); aspartyl-tRNA(Asn)/glutamyl-tRNA(Gln) amidotransferase subunit B: gatB (JHS3_30920); aspartyl-tRNA(Asn)/glutamyl-tRNA(Gln) amidotransferase subunit C: gatC (JHS3_30950).
- L-Cysteine => L-Cysteinyl-tRNA(Cys). ATP + L-Cysteine + tRNA(Cys) <=> AMP + Diphosphate + L-Cysteinyl-tRNA(Cys) (R03650, EC 6.1.1.16). Catalysed by cysteinyl-tRNA synthetase: cysS (JHS3_10370).
- L-Glutamine => Glutaminyl-tRNA. ATP + L-Glutamine + tRNA(Gln) <=> AMP + Diphosphate + Glutaminyl-tRNA (R03652, EC 6.1.1.18). Catalysed by glutaminyl-tRNA synthetase: glnS (JHS3_14610).
- Glutaminyl-tRNA => L-Glutamyl-tRNA(Gln). Glutaminyl-tRNA + L-Glutamate + Orthophosphate + ADP <=> L-Glutamyl-tRNA(Gln) + L-Glutamine + ATP + H2O (R03905, EC 6.3.5.7). Catalysed by aspartyl-tRNA(Asn)/glutamyl-tRNA(Gln) amidotransferase subunit A: gatA; aspartyl-tRNA(Asn)/glutamyl-tRNA(Gln) amidotransferase subunit B: gatB; aspartyl-tRNA(Asn)/glutamyl-tRNA(Gln) amidotransferase subunit C: gatC.
- Glycine => Glycyl-tRNA(Gly). ATP + Glycine + tRNA(Gly) <=> AMP + Diphosphate + Glycyl-tRNA(Gly) (R03654, EC 6.1.1.14). Catalysed by glycyl-tRNA synthetase alpha chain: glyQ (JHS3_29800); glycyl-tRNA synthetase beta chain: glyS (JHS3_29820).
- L-Histidine => L-Histidyl-tRNA(His). ATP + L-Histidine + tRNA(His) <=> AMP + Diphosphate + L-Histidyl-tRNA(His) (R03655, EC 6.1.1.21). Catalysed by histidyl-tRNA synthetase: hisS (JHS3_13900).
- L-Isoleucine => L-Isoleucyl-tRNA(Ile). ATP + L-Isoleucine + tRNA(Ile) <=> AMP + Diphosphate + L-Isoleucyl-tRNA(Ile) (R03656, EC 6.1.1.5). Catalysed by isoleucyl-tRNA synthetase: ileS1 (JHS3_10110).
- L-Leucine => L-Leucyl-tRNA. ATP + L-Leucine + tRNA(Leu) <=> AMP + Diphosphate + L-Leucyl-tRNA (R03657, EC 6.1.1.4). Catalysed by leucyl-tRNA synthetase: leuS (JHS3_22570).
- L-Lysine => L-Lysyl-tRNA. ATP + L-Lysine + tRNA(Lys) <=> AMP + Diphosphate + L-Lysyl-tRNA (R03658, EC 6.1.1.6). Catalysed by lysyl-tRNA synthetase, class II: lysS (JHS3_10490).
- L-Methionine => L-Methionyl-tRNA. ATP + L-Methionine + tRNA(Met) <=> AMP + Diphosphate + L-Methionyl-tRNA (R03659, EC 6.1.1.10). Catalysed by methionyl-tRNA synthetase: metG (JHS3_06910).
- L-Methionyl-tRNA + 10-Formyltetrahydrofolate <=> Tetrahydrofolate + N-Formylmethionyl-tRNA (R03940, EC 2.1.2.9). Catalysed by methionyl-tRNA formyltransferase: JHS3_10680, fmt (JHS3_21470).
- L-Phenylalanine => L-Phenylalanyl-tRNA(Phe). ATP + L-Phenylalanine + tRNA(Phe) <=> AMP + Diphosphate + L-Phenylalanyl-tRNA(Phe) (R03660, EC 6.1.1.20). Catalysed by phenylalanyl-tRNA synthetase alpha chain: pheS (JHS3_02950); phenylalanyl-tRNA synthetase beta chain: pheT (JHS3_02960).
- L-Proline => L-Prolyl-tRNA(Pro). ATP + L-Proline + tRNA(Pro) <=> AMP + Diphosphate + L-Prolyl-tRNA(Pro) (R03661, EC 6.1.1.15). Catalysed by prolyl-tRNA synthetase: proS (JHS3_18350).
- L-Serine => L-Seryl-tRNA(Ser). ATP + L-Serine + tRNA(Ser) <=> AMP + Diphosphate + L-Seryl-tRNA(Ser) (R03662, EC 6.1.1.11). Catalysed by seryl-tRNA synthetase: serS (JHS3_06610).
- L-Threonine => L-Threonyl-tRNA(Thr). ATP + L-Threonine + tRNA(Thr) <=> AMP + Diphosphate + L-Threonyl-tRNA(Thr) (R03663, EC 6.1.1.3). Catalysed by threonyl-tRNA synthetase: thrS (JHS3_02910).
- L-Tryptophan => L-Tryptophanyl-tRNA(Trp). ATP + L-Tryptophan + tRNA(Trp) <=> AMP + Diphosphate + L-Tryptophanyl-tRNA(Trp) (R03664, EC 6.1.1.2). Catalysed by tryptophanyl-tRNA synthetase: trpS_1 (JHS3_09440), trpS-1 (JHS3_19440), trpS_2 (JHS3_19450).
- L-Valine => L-Valyl-tRNA(Val). ATP + L-Valine + tRNA(Val) <=> AMP + Diphosphate + L-Valyl-tRNA(Val) (R03665, EC 6.1.1.9). Catalysed by valyl-tRNA synthetase: valS (JHS3_30570).
- L-Aspartate => L-Aspartyl-tRNA(Asp). tRNA(Asp) + L-Aspartate + ATP <=> L-Aspartyl-tRNA(Asp) + Diphosphate + AMP (R05577, EC 6.1.1.12). Catalysed by aspartyl-tRNA synthetase: aspS (JHS3_02390).
- L-Glutamate => L-Glutamyl-tRNA(Glu). tRNA(Glu) + L-Glutamate + ATP <=> L-Glutamyl-tRNA(Glu) + Diphosphate + AMP (R05578, EC 6.1.1.17). Catalysed by glutamyl-tRNA synthetase: gltX (JHS3_17260).
- L-Serine => L-Seryl-tRNA(Sec). ATP + L-Serine + tRNA(Sec) <=> AMP + Diphosphate + L-Seryl-tRNA(Sec) (R08218, EC 6.1.1.11). Catalysed by seryl-tRNA synthetase: serS.

[Other genes on the map]
- JHS3_t00020: tRNA-Ala [K14218]
- JHS3_t00190: tRNA-Ala [K14218]
- JHS3_t00270: tRNA-Ala [K14218]
- JHS3_t00320: tRNA-Ala [K14218]
- JHS3_t00440: tRNA-Ala [K14218]
- JHS3_t00470: tRNA-Ala [K14218]
- JHS3_t00520: tRNA-Ala [K14218]
- JHS3_t00040: tRNA-Arg [K14219]
- JHS3_t00100: tRNA-Arg [K14219]
- JHS3_t00210: tRNA-Arg [K14219]
- JHS3_t00220: tRNA-Arg [K14219]
- JHS3_t00420: tRNA-Arg [K14219]
- JHS3_t00390: tRNA-Asn [K14220]
- JHS3_t00400: tRNA-Asn [K14220]
- JHS3_t00130: tRNA-Asp [K14221]
- JHS3_t00230: tRNA-Asp [K14221]
- JHS3_t00370: tRNA-Cys [K14222]
- JHS3_t00570: tRNA-Gln [K14223]
- JHS3_t00030: tRNA-Glu [K14224]
- JHS3_t00050: tRNA-Glu [K14224]
- JHS3_t00110: tRNA-Glu [K14224]
- JHS3_t00180: tRNA-Gly [K14225]
- JHS3_t00350: tRNA-Gly [K14225]
- JHS3_t00360: tRNA-Gly [K14225]
- JHS3_t00600: tRNA-Gly [K14225]
- JHS3_t00430: tRNA-His [K14226]
- JHS3_t00200: tRNA-Ile [K14227]
- JHS3_t00280: tRNA-Ile [K14227]
- JHS3_t00330: tRNA-Ile [K14227]
- JHS3_t00450: tRNA-Ile [K14227]
- JHS3_t00480: tRNA-Ile [K14227]
- JHS3_t00010: tRNA-Leu [K14228]
- JHS3_t00060: tRNA-Leu [K14228]
- JHS3_t00150: tRNA-Leu [K14228]
- JHS3_t00160: tRNA-Leu [K14228]
- JHS3_t00250: tRNA-Leu [K14228]
- JHS3_t00300: tRNA-Leu [K14228]
- JHS3_t00380: tRNA-Leu [K14228]
- JHS3_t00540: tRNA-Lys [K14229]
- JHS3_t00550: tRNA-Lys [K14229]
- JHS3_t00340: tRNA-Met [K14230]
- JHS3_t00460: tRNA-Met [K14230]
- JHS3_t00510: tRNA-Met [K14230]
- JHS3_t00580: tRNA-Phe [K14231]
- JHS3_t00080: tRNA-Pro [K14232]
- JHS3_t00410: tRNA-Pro [K14232]
- JHS3_t00490: tRNA-Pro [K14232]
- JHS3_t00090: tRNA-Ser [K14233]
- JHS3_t00120: tRNA-Ser [K14233]
- JHS3_t00170: tRNA-Ser [K14233]
- JHS3_t00310: tRNA-Ser [K14233]
- JHS3_t00260: tRNA-Thr [K14234]
- JHS3_t00530: tRNA-Thr [K14234]
- JHS3_t00560: tRNA-Thr [K14234]
- JHS3_t00610: tRNA-Thr [K14234]
- JHS3_t00620: tRNA-Trp [K14235]
- JHS3_t00590: tRNA-Tyr [K14236]
- JHS3_t00070: tRNA-Val [K14237]
- JHS3_t00140: tRNA-Val [K14237]
- JHS3_t00240: tRNA-Val [K14237]
